Fructose and mannose metabolism - Stenotrophomonas aracearum
KEGG pathway sarc00051
Organism: Stenotrophomonas aracearum (Prokaryotes > Bacteria > other Gammaproteobacteria > Stenotrophomonas)
Derived from the reference map by orthology, which does not show that the pathway is active here.
Only part of this genome's gene assignments is listed here.
Class: Metabolism > Carbohydrate metabolism

[Reactions]
  D-Mannose 6-phosphate <=> D-Mannose 1-phosphate (R01818, EC 5.4.2.8). Catalysed by phosphomannomutase / phosphoglucomutase: PDM28_01885.
  D-Fructose 6-phosphate => D-Fructose 1,6-bisphosphate. ATP + D-Fructose 6-phosphate <=> ADP + D-Fructose 1,6-bisphosphate (R00756, EC 2.7.1.11). Catalysed by ATP-dependent phosphofructokinase / diphosphate-dependent phosphofructokinase: PDM28_15455.
  D-Fructose 1,6-bisphosphate => D-Fructose 6-phosphate. D-Fructose 1,6-bisphosphate + H2O <=> D-Fructose 6-phosphate + Orthophosphate (R00762, EC 3.1.3.11). Catalysed by fructose-1,6-bisphosphatase I: PDM28_00385.
  D-Fructose 6-phosphate <=> D-Fructose 1,6-bisphosphate. Diphosphate + D-Fructose 6-phosphate <=> Orthophosphate + D-Fructose 1,6-bisphosphate (R00764, EC 2.7.1.90). Catalysed by ATP-dependent phosphofructokinase / diphosphate-dependent phosphofructokinase: PDM28_15455.
  D-Glyceraldehyde 3-phosphate <=> Glycerone phosphate (R01015, EC 5.3.1.1). Catalysed by triosephosphate isomerase (TIM): tpiA (PDM28_13185).
  alpha-D-Glucose <=> D-Fructose (R00878, EC 5.3.1.5). Catalysed by xylose isomerase: xylA (PDM28_10030).

[Modules complete in this genome]
  GDP-Man biosynthesis, Fru-6P => GDP-Man (M01000)
